Folate biosynthesis in Lactobacillus cacaonum DSM 21116
Subsystem of EMBL GEMs Lactobacillus cacaonum DSM 21116, a genome-scale metabolic model of Lactobacillus cacaonum DSM 21116. It holds 3 reactions.
The model file names no subsystems; reactions are grouped by the subsystem or pathway that their identifiers have in BiGG, VMH, KEGG or MetaCyc, so a group may be only a fragment of its pathway.

- Dihydroneopterin → Glycolaldehyde + 2 Amino 4 hydroxy 6 hydroxymethyl 7 8 dihydropteridine in the cytosol. Dihydroneopterin aldolase, no gene assigned.
- 4-Aminobenzoate + 2 Amino 4 hydroxy 6 hydroxymethyl 7 8 dihydropteridine → Dihydropteroate + H2O in the cytosol. Dihydropteroate synthase, no gene assigned.
- Chorismate + Ammonium → 4-amino-4-deoxychorismate + H2O in the cytosol. PABB (EC 2.6.1.85), no gene assigned.